MapMan bin: Redox homeostasis > thiol-based redox regulation > thioredoxin reductase activities > ferredoxin-dependent thioredoxin reductase (FTR) complex
Species: Oropetium thomaeum
Database: MapMan bin assignment (PLAZA 5.0)
Identifier: 10.4.1.2
Parent bin: Redox homeostasis > thiol-based redox regulation > thioredoxin reductase activities
Child terms with annotated genes: Redox homeostasis > thiol-based redox regulation > thioredoxin reductase activities > ferredoxin-dependent thioredoxin reductase (FTR) complex > subunit alpha (2); Redox homeostasis > thiol-based redox regulation > thioredoxin reductase activities > ferredoxin-dependent thioredoxin reductase (FTR) complex > subunit beta (1)

Redox homeostasis > thiol-based redox regulation > thioredoxin reductase activities > ferredoxin-dependent thioredoxin reductase (FTR) complex > subunit alpha (2):
Ot_Chr1_g02855, Ot_Chr6_g12174

Redox homeostasis > thiol-based redox regulation > thioredoxin reductase activities > ferredoxin-dependent thioredoxin reductase (FTR) complex > subunit beta (1):
Ot_Chr2_g17210
